Pyrimidine metabolism in Saccharibacillus brassicae
Subsystem of 2583377.4 (emmamglass/ProbioticsAndWomensHealth), a genome-scale metabolic model of Saccharibacillus brassicae. It holds 71 reactions and 84 genes.
The model file names no subsystems; reactions are grouped by the subsystem or pathway that their identifiers have in BiGG, VMH, KEGG or MetaCyc, so a group may be only a fragment of its pathway.
The model names genes by KEGG entries, such as csh:Closa_3590. These are probably homologs, not this organism's own genes.

reaction | equation | compartment | EC | gene rule | PMID
rxn32982_c: Cytidine-5'-Monophosphate Phosphohydrolase | CMP + H2O => Cytidine + Phosphate | cytosol | 3.1.3.5, 3.1.3.91 | csh:Closa_3590 or ppol:X809_07520 or grc:GI584_21575 or toc:Toce_1667 or paea:R70723_02090 or deq:XM25_15090 or saca:FFV09_17930 or ibu:IB211_02953c or pste:PSTEL_08495 or pdh:B9T62_01610 or saca:FFV09_20655 or elm:ELI_2095 or pms:KNP414_06326 or pasa:BAOM_2121 | -
rxn33463_c: Cytidine Deaminase | H2O + H+ + Cytidine <=> NH3 + Uridine | cytosol | 3.5.4.5 | saca:FFV09_04250 or sagp:V193_04415 or saca:FFV09_02975 or dau:Daud_2046 | -
rxn00715_c: ITP:uridine 5'-phosphotransferase | ITP + Uridine <=> H+ + IDP + UMP | cytosol | 2.7.1.48 | saca:FFV09_09600 or dva:DAD186_15460 or saca:FFV09_05475 | -
rxn00707_c: ITP:cytidine 5'-phosphotransferase | ITP + Cytidine <=> CMP + H+ + IDP | cytosol | 2.7.1.48 | saca:FFV09_09600 or dva:DAD186_15460 or saca:FFV09_05475 | -
rxn31059_c: Rxnqt-4150 | UMP + H2O => Uridine + Phosphate | cytosol | 3.1.3.5 | csh:Closa_3590 or ppol:X809_07520 or grc:GI584_21575 or toc:Toce_1667 or paea:R70723_02090 or deq:XM25_15090 or saca:FFV09_17930 or ibu:IB211_02953c or pste:PSTEL_08495 or pdh:B9T62_01610 or saca:FFV09_20655 or elm:ELI_2095 or pms:KNP414_06326 or pasa:BAOM_2121 | -
rxn01679_c: dUTP:uridine 5'-phosphotransferase | Uridine + dUTP <=> H+ + UMP + dUDP | cytosol | 2.7.1.48 | saca:FFV09_09600 or dva:DAD186_15460 or saca:FFV09_05475 | -
rxn01370_c: dGTP:uridine 5'-phosphotransferase | dGTP + Uridine <=> H+ + UMP + dGDP | cytosol | 2.7.1.48 | saca:FFV09_09600 or dva:DAD186_15460 or saca:FFV09_05475 | -
rxn38833_c: GTP:uridine 5'-phosphotransferase | GTP + Uridine <=> GDP + H+ + UMP | cytosol | 2.7.1.48 | saca:FFV09_09600 or dva:DAD186_15460 or saca:FFV09_05475 | -
rxn00712_c: UTP:uridine 5'-phosphotransferase | UTP + Uridine <=> UDP + H+ + UMP | cytosol | 2.7.1.48 | saca:FFV09_09600 or dva:DAD186_15460 or saca:FFV09_05475 | -
rxn01674_c: dCTP:uridine 5'-phosphotransferase | Uridine + dCTP <=> H+ + UMP + dCDP | cytosol | 2.7.1.48 | saca:FFV09_09600 or dva:DAD186_15460 or saca:FFV09_05475 | -
rxn01516_c: dTTP:uridine 5'-phosphotransferase | Uridine + TTP <=> H+ + UMP + dTDP | cytosol | 2.7.1.48 | saca:FFV09_09600 or dva:DAD186_15460 or saca:FFV09_05475 | -
rxn38831_c: ATP:uridine 5'-phosphotransferase | ATP + Uridine <=> ADP + H+ + UMP | cytosol | 2.7.1.48 | saca:FFV09_09600 or dva:DAD186_15460 or saca:FFV09_05475 | -
rxn01129_c: dATP:uridine 5'-phosphotransferase | dATP + Uridine <=> H+ + UMP + dADP | cytosol | 2.7.1.48 | saca:FFV09_09600 or dva:DAD186_15460 or saca:FFV09_05475 | -
rxn32095_c: Ump Kinase | ATP + H+ + UMP <=> ADP + UDP | cytosol | 2.7.4.14, 2.7.4.22, 2.7.4.4 | saca:FFV09_00810 or saca:FFV09_19730 | -
rxn01128_c: dATP:cytidine 5'-phosphotransferase | dATP + Cytidine <=> dADP + CMP + H+ | cytosol | 2.7.1.48 | saca:FFV09_09600 or dva:DAD186_15460 or saca:FFV09_05475 | -
rxn33672_c: Thymidylate Kinase | ATP + H+ + dTMP <=> dTDP + ADP | cytosol | 2.7.4.12, 2.7.4.13, 2.7.4.9 | nml:Namu_0740 or saca:FFV09_10700 or fri:FraEuI1c_0317 or mmar:MODMU_0688 | -
rxn01515_c: dTTP:cytidine 5'-phosphotransferase | TTP + Cytidine <=> CMP + H+ + dTDP | cytosol | 2.7.1.48 | saca:FFV09_09600 or dva:DAD186_15460 or saca:FFV09_05475 | -
rxn32898_c: Dtdp Phosphotransferase | ATP + dTDP <=> ADP + TTP | cytosol | 2.7.4.6 | saca:FFV09_00740 | -
rxn01705_c: dCTP:cytidine 5'-phosphotransferase | dCTP + Cytidine <=> dCDP + CMP + H+ | cytosol | 2.7.1.48 | saca:FFV09_09600 or dva:DAD186_15460 or saca:FFV09_05475 | -
rxn30430_c: 2'-Deoxycytidine diphosphate:oxidized-thioredoxin 2'-oxidoreductase | CDP + trdrd <=> H2O + dCDP + trdox | cytosol | 1.17.4.1 | pzi:CWO85_01355 or saca:FFV09_16110 or saca:FFV09_16105 | -
rxn32308_c: Dcdp Phosphotransferase | ATP + dCDP <=> ADP + dCTP | cytosol | 2.7.4.6 | saca:FFV09_00740 | -
rxn01222_c: dCTP nucleotidohydrolase | dCTP + H2O => PPi + 2 H+ + dCMP | cytosol | 3.6.1.12, 3.6.1.65, 3.6.1.9 | azd:CDA09_12385 | -
rxn29952_c: 5'-Nucleotidase (Dcmp) | dCMP + H2O => Deoxycytidine + Phosphate | cytosol | 3.1.3.-, 3.1.3.5 | csh:Closa_3590 or ppol:X809_07520 or grc:GI584_21575 or toc:Toce_1667 or paea:R70723_02090 or deq:XM25_15090 or saca:FFV09_17930 or ibu:IB211_02953c or pste:PSTEL_08495 or gpb:HDN1F_31970 or pdh:B9T62_01610 or saca:FFV09_20655 or elm:ELI_2095 or saca:FFV09_18025 or pms:KNP414_06326 or pasa:BAOM_2121 | -
rxn01800_c: Deoxycytidine aminohydrolase | H2O + H+ + Deoxycytidine <=> NH3 + Deoxyuridine | cytosol | 3.5.4.14, 3.5.4.5 | saca:FFV09_04250 or sagp:V193_04415 or saca:FFV09_02975 or dau:Daud_2046 | -
rxn01799_c: deoxyuridine:orthophosphate 2-deoxy-D-ribosyltransferase | Phosphate + Deoxyuridine <=> Uracil + deoxyribose-1-phosphate | cytosol | 2.4.2.1, 2.4.2.23, 2.4.2.3 | saca:FFV09_01035 or saca:FFV09_04265 or saca:FFV09_12965 or saca:FFV09_04270 | -
rxn29942_c: UMP diphosphorylase | Uracil + PRPP => PPi + H+ + UMP | cytosol | 2.4.2.9 | saca:FFV09_02705 or saca:FFV09_08520 | -
rxn01366_c: Uridine:Phosphate Alpha-D-Ribosyltransferase | Phosphate + Uridine <=> Uracil + Ribose 1-phosphate | cytosol | 2.4.2.2, 2.4.2.3 | saca:FFV09_04270 | -
rxn01648_c: Cytidine:orthophosphate alpha-D-ribosyltransferase | Cytosine + Ribose 1-phosphate => Phosphate + Cytidine | cytosol | 2.4.2.2 | saca:FFV09_04270 | -
rxn00368_c: UTP:cytidine 5'-phosphotransferase | UTP + Cytidine <=> UDP + CMP + H+ | cytosol | 2.7.1.48 | saca:FFV09_09600 or dva:DAD186_15460 or saca:FFV09_05475 | -
rxn01706_c: dUTP:cytidine 5'-phosphotransferase | dUTP + Cytidine <=> CMP + H+ + dUDP | cytosol | 2.7.1.48 | saca:FFV09_09600 or dva:DAD186_15460 or saca:FFV09_05475 | -
rxn30447_c: ATP:dUMP phosphotransferase | ATP + H+ + dUMP <=> dUDP + ADP | cytosol | 2.7.4.4, 2.7.4.9 | nml:Namu_0740 or saca:FFV09_10700 or fri:FraEuI1c_0317 or mmar:MODMU_0688 | -
rxn30431_c: 2'-Deoxyuridine 5'-diphosphate:oxidized-thioredoxin | UDP + trdrd <=> H2O + dUDP + trdox | cytosol | 1.17.4.1 | pzi:CWO85_01355 or saca:FFV09_16110 or saca:FFV09_16105 | -
rxn33340_c: Dudp Phosphotransferase | ATP + dUDP <=> ADP + dUTP | cytosol | 2.7.4.6 | saca:FFV09_00740 | -
rxn32257_c: Dutp Pyrophosphatase | dUTP + H2O => PPi + 2 H+ + dUMP | cytosol | 3.6.1.19, 3.6.1.23 | saca:FFV09_19830 or aaxa:NCTC10138_00612 or saca:FFV09_05100 or gct:GC56T3_0826 | -
rxn29956_c: 5'-Nucleotidase (Dump) | dUMP + H2O => Deoxyuridine + Phosphate | cytosol | 3.1.3.5 | csh:Closa_3590 or ppol:X809_07520 or grc:GI584_21575 or toc:Toce_1667 or paea:R70723_02090 or deq:XM25_15090 or saca:FFV09_17930 or ibu:IB211_02953c or pste:PSTEL_08495 or gpb:HDN1F_31970 or pdh:B9T62_01610 or saca:FFV09_20655 or elm:ELI_2095 or saca:FFV09_18025 or pms:KNP414_06326 or pasa:BAOM_2121 | -
rxn01518_c: ATP:deoxyuridine 5'-phosphotransferase | ATP + Deoxyuridine <=> ADP + H+ + dUMP | cytosol | 2.7.1.21 | saca:FFV09_12920 | -
rxn32556_c: 5,10-Methylenetetrahydrofolate:dUMP C-methyltransferase | 5-10-Methylenetetrahydrofolate + dUMP => dTMP + Dihydrofolate | cytosol | 2.1.1.45 | saca:FFV09_22565 | -
rxn29955_c: 5'-nucleotidase (dTMP) | dTMP + H2O => Thymidine + Phosphate | cytosol | 3.1.3.35, 3.1.3.5 | csh:Closa_3590 or ppol:X809_07520 or grc:GI584_21575 or toc:Toce_1667 or paea:R70723_02090 or deq:XM25_15090 or saca:FFV09_17930 or ibu:IB211_02953c or pste:PSTEL_08495 or gpb:HDN1F_31970 or pdh:B9T62_01610 or saca:FFV09_20655 or elm:ELI_2095 or saca:FFV09_18025 or pms:KNP414_06326 or pasa:BAOM_2121 | -
rxn01143_c: ATP:thymidine 5'-phosphotransferase | Thymidine + ATP <=> dTMP + ADP + H+ | cytosol | 2.7.1.21 | saca:FFV09_12920 | -
rxn01146_c: Thymidine:Phosphate Deoxy-Alpha-D-Ribosyltransferase | Phosphate + Thymidine <=> deoxyribose-1-phosphate + Thymine | cytosol | 2.4.2.2, 2.4.2.4 | saca:FFV09_04270 | -
rxn01025_c: 5-Methylcytosine aminohydrolase | 5-Methylcytosine + H2O + H+ <=> Thymine + NH3 | cytosol | 3.5.4.1 | sfa:Sfla_2548 | -
rxn31917_c: Dcmp Aminohydrolase | H2O + H+ + dCMP <=> NH3 + dUMP | cytosol | 3.5.4.12 | saca:FFV09_03160 | -
rxn32758_c: Thioredoxin Reductase (Nadph) | trdox + NADPH + H+ <=> trdrd + NADP | cytosol | 1.6.4.5, 1.8.1.9 | kfv:AS188_07430 or saca:FFV09_20255 or mmin:MMIN_38450 or plt:Plut_1516 or saca:FFV09_11320 or saca:FFV09_20025 or lbo:LBWT_25140 or elm:ELI_0642 or sphz:E3D81_00260 or cte:CT1512 or rop:ROP_71870 or saca:FFV09_07140 or mrs:Murru_0974 or pmw:B2K_17170 or msa:Mycsm_06440 | -
rxn01510_c: dGTP:cytidine 5'-phosphotransferase | dGTP + Cytidine <=> CMP + H+ + dGDP | cytosol | 2.7.1.48 | saca:FFV09_09600 or dva:DAD186_15460 or saca:FFV09_05475 | -
rxn00365_c: ATP:cytidine 5'-phosphotransferase | ATP + Cytidine <=> ADP + CMP + H+ | cytosol | 2.7.1.-, 2.7.1.213, 2.7.1.48 | saca:FFV09_09600 or dva:DAD186_15460 or saca:FFV09_05475 | -
rxn00369_c: GTP:cytidine 5'-phosphotransferase | GTP + Cytidine <=> GDP + CMP + H+ | cytosol | 2.7.1.-, 2.7.1.48 | saca:FFV09_09600 or dva:DAD186_15460 or saca:FFV09_05475 | -
rxn01220_c: ATP:deoxycitidine 5'-phosphotransferase | ATP + Deoxycytidine <=> ADP + H+ + dCMP | cytosol | 2.7.1.145, 2.7.1.74 | saca:FFV09_15070 | -
rxn28376_c: Cytidylate Kinase | ATP + H+ + dCMP <=> ADP + dCDP | cytosol | 2.7.4.14, 2.7.4.25 | saca:FFV09_00810 | -
rxn01221_c: dCDP nucleotidohydrolase | H2O + dCDP => Phosphate + 2 H+ + dCMP | cytosol | 3.6.1.12, 3.6.1.6 | azd:CDA09_12385 | -
rxn38060_c: CARBPSYN-RXN | H2O + 2 ATP + L-Glutamine + H2CO3 => Carbamoylphosphate + 2 ADP + Phosphate + L-Glutamate + 2 H+ | cytosol | 6.3.5.5 | mpl:Mpal_0836 or pdi:BDI_0580 or saca:FFV09_20035 or haxi:HAALTHF_04080n or saca:FFV09_02685 or saca:FFV09_02690 | -
rxn35448_c: ASPCARBTRANS-RXN | L-Aspartate + Carbamoylphosphate => Phosphate + H+ + N-Carbamoyl-L-aspartate | cytosol | 2.1.3.2 | saca:FFV09_02700 or smag:AN936_04810 | -
rxn35449_c: Dihydroorotase | N-Carbamoyl-L-aspartate + H+ <=> S-Dihydroorotate + H2O | cytosol | 3.5.2.3 | saca:FFV09_11015 or saca:FFV09_02695 | -
rxn01361_c: (S)-Dihydroorotate:Nad+ Oxidoreductase | NAD + S-Dihydroorotate <=> Orotate + NADH + H+ | cytosol | 1.3.1.14, 1.3.3.2 | tsu:Tresu_2513 or saca:FFV09_22460 | -
rxn31423_c: (S)-dihydroorotate:quinone oxidoreductase | Chinone + S-Dihydroorotate <=> Orotate + Quinol | cytosol | 1.3.5.2 | saca:FFV09_18690 | -
rxn38243_c: OPRT | PPi + H+ + Orotidylic acid <=> PRPP + Orotate | cytosol | 2.4.2.10 | saca:FFV09_02675 | -
rxn19341_c: 2',3'-Cyclic UMP 3'-nucleotidohydrolase | 2',3'-Cyclic UMP + H2O <=> 3'-UMP + H+ | cytosol | 3.1.4.16 | grc:GI584_21575 or toc:Toce_1667 or paea:R70723_02090 or pste:PSTEL_08495 or pms:KNP414_06326 or saca:FFV09_05330 or saca:FFV09_17330 | -
rxn17767_c: 3'-nucleotidase (3'-UMP) | H2O + 3'-UMP => Phosphate + Uridine | cytosol | 3.1.3.6 | grc:GI584_21575 or toc:Toce_1667 or paea:R70723_02090 or pste:PSTEL_08495 or pms:KNP414_06326 or saca:FFV09_05330 or saca:FFV09_17330 | -
rxn19340_c: 2',3'-Cyclic CMP 3'-nucleotidohydrolase | 2',3'-Cyclic CMP + H2O <=> 3'-CMP + H+ | cytosol | 3.1.4.16 | grc:GI584_21575 or toc:Toce_1667 or paea:R70723_02090 or pste:PSTEL_08495 or pms:KNP414_06326 or saca:FFV09_05330 or saca:FFV09_17330 | -
rxn17766_c: 3'-nucleotidase (3'-cMP) | H2O + 3'-CMP => Phosphate + Cytidine | cytosol | 3.1.3.6 | grc:GI584_21575 or toc:Toce_1667 or paea:R70723_02090 or pste:PSTEL_08495 or pms:KNP414_06326 or saca:FFV09_05330 or saca:FFV09_17330 | -
rxn29978_c: Udpglucose Pyrophosphohydrolase | H2O + UDP-glucose => 2 H+ + Glucose-1-phosphate + UMP | cytosol | 3.6.1.45, 3.6.1.8, 3.6.1.9 | pzu:PHZ_c1596 | -
rxn33550_c: ATP:UDP phosphotransferase | ATP + UDP <=> ADP + UTP | cytosol | 2.7.4.6 | saca:FFV09_00740 | -
rxn00463_c: Uridine triphosphate pyrophosphohydrolase | H2O + UTP => PPi + 2 H+ + UMP | cytosol | 3.6.1.19, 3.6.1.8 | pzu:PHZ_c1596 | -
rxn33242_c: CTP synthase | H2O + ATP + L-Glutamine + UTP => ADP + Phosphate + L-Glutamate + CTP + 2 H+ | cytosol | 6.3.4.2 | saca:FFV09_11115 | -
rxn00367_c: Ctp Diphosphohydrolase (Diphosphate-Forming) | CTP + H2O => PPi + CMP + 2 H+ | cytosol | 3.6.1.-, 3.6.1.65, 3.6.1.8 | pzu:PHZ_c1596 | -
rxn32981_c: ATP:CDP phosphotransferase | ATP + CDP <=> ADP + CTP | cytosol | 2.7.4.6 | saca:FFV09_00740 | -
rxn32058_c: Utp:Ammonia Ligase (Adp-Forming) | ATP + NH3 + UTP => ADP + Phosphate + CTP + 2 H+ | cytosol | 6.3.4.2 | saca:FFV09_11115 | -
rxn00107_c: Atp:2'-Deoxy-5-Hydroxymethylcytidine-5'-Diphosphate Phosphotransferase | 2'-Deoxy-5-hydroxymethylcytidine-5'-diphosphate + ATP <=> 2'-Deoxy-5-hydroxymethylcytidine-5'-triphosphate + ADP | cytosol | 2.7.4.6 | saca:FFV09_00740 | -
rxn00717_c: Cytosine aminohydrolase | Cytosine + H2O + H+ => NH3 + Uracil | cytosol | 3.5.4.1 | sfa:Sfla_2548 | -
rxn38244_c: ODCase | Orotidylic acid + H+ => CO2 + UMP | cytosol | 4.1.1.23 | saca:FFV09_02680 | -
rxn27766_c: Cytidylate Kinase | ATP + CMP + H+ <=> ADP + CDP | cytosol | 2.7.4.14, 2.7.4.25 | saca:FFV09_00810 | -
rxn16149_c: 3-Hydroxypropionate:Nadp+ Oxidoreductase | Hydracrylic acid + NADP <=> NADPH + H+ + 3-Oxopropanoate | cytosol | 1.1.1.-, 1.1.1.298 | abs:AZOBR_180294 | -